Mureine biosynthesis in Isoalcanivorax pacificus W11-5

Genome GCF_000299335.2 (Gammaproteobacteria); 11 of 11 orthologous groups present.

- MurA, UDP-N-acetylglucosamine enolpyruvyl transferase (COG0766; EC 2.5.1.7): S7S_RS04610 (WP_008738285.1, 420 aa)
  phosphoenolpyruvate + UDP-N-acetyl-alpha-D-glucosamine = UDP-N-acetyl-3-O-(1-carboxyvinyl)-alpha-D-glucosamine + phosphate
- MurB, UDP-N-acetylmuramate dehydrogenase (COG0812; 1.3.1.98): S7S_RS10030 (WP_008735365.1, 342 aa)
  UDP-N-acetyl-alpha-D-muramate + NADP(+) = UDP-N-acetyl-3-O-(1-carboxyvinyl)-alpha-D-glucosamine + NADPH + H(+)
- MurC, UDP-N-acetylmuramate-alanine ligase (COG0773; EC 6.3.2.8): S7S_RS04835 (WP_035205770.1, 476 aa), S7S_RS13905 (WP_008734084.1, 461 aa)
  UDP-N-acetyl-alpha-D-muramate + L-alanine + ATP = UDP-N-acetyl-alpha-D-muramoyl-L-alanine + ADP + phosphate + H(+)
- MurD, UDP-N-acetylmuramoylalanine-D-glutamate ligase (COG0771; EC 6.3.2.9): S7S_RS04820 (WP_008739512.1, 442 aa)
  UDP-N-acetyl-alpha-D-muramoyl-L-alanine + D-glutamate + ATP = UDP-N-acetyl-alpha-D-muramoyl-L-alanyl-D-glutamate + ADP + phosphate + H(+)
- MurE, UDP-N-acetylmuramyl tripeptide synthase (COG0769; EC 6.3.2.13): S7S_RS04805 (WP_008739509.1, 496 aa)
  UDP-N-acetyl-alpha-D-muramoyl-L-alanyl-D-glutamate + meso-2,6-diaminopimelate + ATP = UDP-N-acetyl-alpha-D-muramoyl-L-alanyl-gamma-D-glutamyl-meso-2,6-diaminopimelate + ADP + phosphate + H(+)
- MurF, UDP-N-acetylmuramyl pentapeptide synthase (COG0770; EC 6.3.2.10): S7S_RS04810 (WP_008739510.1, 447 aa)
  UDP-N-acetyl-alpha-D-muramoyl-L-alanyl-gamma-D-glutamyl-L-lysine + D-alanyl-D-alanine + ATP = UDP-N-acetyl-alpha-D-muramoyl-L-alanyl-gamma-D-glutamyl-L-lysyl-D-alanyl-D-alanine + ADP + phosphate + H(+)
- Rfe, UDP-N-acetylmuramyl pentapeptide phosphotransferase/UDP-N-acetylglucosamine-1-phosphate transferase (COG0472; EC 2.7.8.13): S7S_RS04815 (WP_008739511.1, 360 aa)
  UDP-N-acetyl-alpha-D-muramoyl-L-alanyl-gamma-D-glutamyl-L-lysyl-D-alanyl-D-alanine + di-trans,octa-cis-undecaprenyl phosphate = Mur2Ac(oyl-L-Ala-gamma-D-Glu-L-Lys-D-Ala-D-Ala)-di-trans,octa-cis-undecaprenyl diphosphate + UMP
- MurG, UDP-N-acetylglucosamine:LPS N-acetylglucosamine transferase (COG0707; EC 2.4.1.227): S7S_RS04830 (WP_008739515.1, 356 aa)
  Mur2Ac(oyl-L-Ala-gamma-D-Glu-L-Lys-D-Ala-D-Ala)-di-trans,octa-cis-undecaprenyl diphosphate + UDP-N-acetyl-alpha-D-glucosamine = beta-D-GlcNAc-(1->4)-Mur2Ac(oyl-L-Ala-gamma-D-Glu-L-Lys-D-Ala-D-Ala)-di-trans,octa-cis-undecaprenyl diphosphate + UDP + H(+)
- MurI, Glutamate racemase (COG0796; EC 5.1.1.3): S7S_RS15340 (WP_008733568.1, 252 aa)
  L-glutamate = D-glutamate
- DdlA, D-alanine-D-alanine ligase (COG1181; EC 6.3.2.4): S7S_RS04840 (WP_008739543.1, 314 aa)
  2 D-alanine + ATP = D-alanyl-D-alanine + ADP + phosphate + H(+)
- Alr, Alanine racemase (COG0787; EC 5.1.1.1): S7S_RS15710 (WP_008733444.1, 361 aa)
  L-alanine = D-alanine
